Organism: Stecheria intestinalis. Proteins placed by automatic annotation (unreviewed entries).

Other members. Genes: FYJ51_09015 (A0A7X2TFS1)

Pathway: sucrose metabolism (glycan biosynthesis) in Stecheria intestinalis.
